Peptidoglycan biosynthesis in Oceanisphaera profunda

Class: Cell wall biogenesis. Proteins placed by automatic annotation (unreviewed entries).

Member: D-alanine--D-alanine ligase (EC 6.3.2.4). Genes: ddl (CBP31_09825, A0A1Y0D5S0)
  2 D-alanine + ATP = D-alanyl-D-alanine + ADP + phosphate + H(+) [RHEA:11224]
Member: UDP-N-acetylmuramate dehydrogenase (EC 1.3.1.98). Genes: murB (CBP31_06015, A0A1Y0D4K0)
  UDP-N-acetyl-alpha-D-muramate + NADP(+) = UDP-N-acetyl-3-O-(1-carboxyvinyl)-alpha-D-glucosamine + NADPH + H(+) [RHEA:12248]
Member: glutamate racemase (EC 5.1.1.3). Genes: murI (CBP31_06410, A0A1Y0D503)
  L-glutamate = D-glutamate [RHEA:12813]
Member: UDP-N-acetylmuramoyl-L-alanine--D-glutamate ligase (EC 6.3.2.9). Genes: murD (CBP31_09805, A0A1Y0D6Q9)
  UDP-N-acetyl-alpha-D-muramoyl-L-alanine + D-glutamate + ATP = UDP-N-acetyl-alpha-D-muramoyl-L-alanyl-D-glutamate + ADP + phosphate + H(+) [RHEA:16429]
Member: UDP-N-acetylglucosamine 1-carboxyvinyltransferase (EC 2.5.1.7). Genes: murA (CBP31_09680, A0A1Y0D6D2)
  phosphoenolpyruvate + UDP-N-acetyl-alpha-D-glucosamine = UDP-N-acetyl-3-O-(1-carboxyvinyl)-alpha-D-glucosamine + phosphate [RHEA:18681]
Member: UDP-N-acetylmuramate--L-alanine ligase (EC 6.3.2.8). Genes: murC (CBP31_09820, A0A1Y0D5S7)
  UDP-N-acetyl-alpha-D-muramate + L-alanine + ATP = UDP-N-acetyl-alpha-D-muramoyl-L-alanine + ADP + phosphate + H(+) [RHEA:23372]
Member: UDP-N-acetylmuramoyl-L-alanyl-D-glutamate--2,6-diaminopimelate ligase (EC 6.3.2.13). Genes: murE (CBP31_09790, A0A1Y0D6F2)
  UDP-N-acetyl-alpha-D-muramoyl-L-alanyl-D-glutamate + meso-2,6-diaminopimelate + ATP = UDP-N-acetyl-alpha-D-muramoyl-L-alanyl-gamma-D-glutamyl-meso-2,6-diaminopimelate + ADP + phosphate + H(+) [RHEA:23676]
Member: peptidoglycan glycosyltransferase (EC 2.4.99.28). Genes: mtgA (CBP31_00555, A0A1Y0D1A9), CBP31_02275 (A0A1Y0D250), CBP31_05790 (A0A1Y0D3W7), CBP31_04410 (A0A1Y0D4C9), ftsW (CBP31_09810, A0A1Y0D5R3)
  [GlcNAc-(1->4)-Mur2Ac(oyl-L-Ala-gamma-D-Glu-L-Lys-D-Ala-D-Ala)](n)-di-trans,octa-cis-undecaprenyl diphosphate + beta-D-GlcNAc-(1->4)-Mur2Ac(oyl-L-Ala-gamma-D-Glu-L-Lys-D-Ala-D-Ala)-di-trans,octa-cis-undecaprenyl diphosphate = [GlcNAc-(1->4)-Mur2Ac(oyl-L-Ala-gamma-D-Glu-L-Lys-D-Ala-D-Ala)](n+1)-di-trans,octa-cis-undecaprenyl diphosphate + di-trans,octa-cis-undecaprenyl diphosphate + H(+) [RHEA:23708]
Member: UDP-N-acetylmuramoyl-tripeptide--D-alanyl-D-alanine ligase (EC 6.3.2.10). Genes: murF (CBP31_09795, A0A1Y0D751)
  D-alanyl-D-alanine + UDP-N-acetyl-alpha-D-muramoyl-L-alanyl-gamma-D-glutamyl-meso-2,6-diaminopimelate + ATP = UDP-N-acetyl-alpha-D-muramoyl-L-alanyl-gamma-D-glutamyl-meso-2,6-diaminopimeloyl-D-alanyl-D-alanine + ADP + phosphate + H(+) [RHEA:28374]
Member: phospho-N-acetylmuramoyl-pentapeptide-transferase (EC 2.7.8.13). Genes: mraY (CBP31_09800, A0A1Y0D6U1)
  UDP-N-acetyl-alpha-D-muramoyl-L-alanyl-gamma-D-glutamyl-meso-2,6-diaminopimeloyl-D-alanyl-D-alanine + di-trans,octa-cis-undecaprenyl phosphate = di-trans,octa-cis-undecaprenyl diphospho-N-acetyl-alpha-D-muramoyl-L-alanyl-D-glutamyl-meso-2,6-diaminopimeloyl-D-alanyl-D-alanine + UMP [RHEA:28386]
Member: undecaprenyldiphospho-muramoylpentapeptide beta-N-acetylglucosaminyltransferase (EC 2.4.1.227). Genes: murG (CBP31_09815, A0A1Y0D5T4)
  di-trans,octa-cis-undecaprenyl diphospho-N-acetyl-alpha-D-muramoyl-L-alanyl-D-glutamyl-meso-2,6-diaminopimeloyl-D-alanyl-D-alanine + UDP-N-acetyl-alpha-D-glucosamine = di-trans,octa-cis-undecaprenyl diphospho-[N-acetyl-alpha-D-glucosaminyl-(1->4)]-N-acetyl-alpha-D-muramoyl-L-alanyl-D-glutamyl-meso-2,6-diaminopimeloyl-D-alanyl-D-alanine + UDP + H(+) [RHEA:31227]
Other members. Genes: CBP31_01785 (A0A1Y0D1X9), ftsI (CBP31_09785, A0A1Y0D5Q2), murJ (CBP31_10315, A0A1Y0D605), mrdA (CBP31_12140, A0A1Y0D6V6), CBP31_14205 (A0A1Y0D7W0), CBP31_12120 (A0A1Y0D812), CBP31_14010 (A0A1Y0D947), CBP31_11445 (A0A1Y0D9T2)
